Organism: Parvularcula bermudensis HTCC2503. Proteins placed by automatic annotation (unreviewed entries).

Member: glucose-6-phosphate isomerase (EC 5.3.1.9). Genes: pgi (PB2503_03287, E0TDH8)
  alpha-D-glucose 6-phosphate = beta-D-fructose 6-phosphate [RHEA:11816]
Member: triose-phosphate isomerase (EC 5.3.1.1). Genes: tpiA (PB2503_13224, E0TGS3)
  D-glyceraldehyde 3-phosphate = dihydroxyacetone phosphate [RHEA:18585]

Pathway: gluconeogenesis (carbohydrate biosynthesis) in Parvularcula bermudensis HTCC2503.
